Organism: Zea mays NC358
Source: MaizeGDB_E2P2_NC358 E2P2 pathway table (computationally predicted pathway/genome database)

Steps:
1. S-adenosyl-L-methionine + L-selenomethionine => S-adenosyl-L-homocysteine + Se-methyl-Se-L-methionine (EC 2.1.1.12)
   enzyme: methionine S-methyltransferase, encoded by Zm00037ab360370
2. Se-methyl-Se-L-methionine + H+ => dimethylselenopropanoate-amine + CO2 (EC 4.1.1.-)
   no enzyme is linked to this step in the database
3. dimethylselenopropanoate-amine + dioxygen + H2O => 3-dimethylselenopropionaldehyde + ammonium + hydrogen peroxide (EC 1.4.3.-)
   no enzyme is linked to this step in the database
4. 3-dimethylselenopropionaldehyde + an oxidized electron carrier + H2O => dimethylselenoniopropanoate + a reduced two electron carrier + H+ (EC 1.2.-.-)
   no enzyme is linked to this step in the database
5. dimethylselenoniopropanoate => dimethyl selenide + acrylate + H+ (EC 4.4.1.-)
   no enzyme is linked to this step in the database

Genes (1): Zm00037ab360370

The pathway described above is: seleno-amino acid detoxification and volatilization II

Identifier: PWY-6935
Synonyms: Se volatilization II; Se-compound volatilization II; selenium compound volatilization II; Se-amino acid detoxification and volatilization II; dimethyl selenide biosynthesis II; seleno-amino acid detoxification and volatilization via DMSeP
Pathway class: Seleno-Amino Acid Detoxification
Linked pathways: L-selenomethionine -> seleno-amino acid detoxification and volatilization I -> seleno-amino acid biosynthesis (plants)
Expected taxonomic range: Viridiplantae
Expected taxonomic range: Viridiplantae
References: PMID 10759525, 15012198, 14748935, 19309459, 19800657, 21628258, 19656903, 12376649, 10889264

Summary (from the reference record of this pathway):
General Background Selenium is an essential micronutrient for animals and humans but has not yet been proven to be an essential micronutrient for land plants [PMID 11683552, 16307305]. There is evidence, however, of Chlamydomonas proteins that contains a selenocysteine residue suggesting that algal species might also require Se0 [PMID 17105189, 12110581]. The health requirement of Se0 for humans and animals can be met by crops and forage plants that contain selenocompounds. Helianthus annuus among the oilseed crops was shown to be a good source for this micronutrient [PMID 15012198]. In addition, there is evidence that certain seleno-compounds, including selenomethionine, have anti-carcinogenic properties [PMID 14748935]. Despite its importance as a micronutrient, higher concentrations of Se0 are toxic to humans, other animals, and plants largely because transporters and enzymes involved in sulfur and sulfo-compound metabolism can often erroneously substitute Se0 for sulfur and can misincorporate seleno-amino acids into proteins [PMID 21913064, 12753978, 16661781]. In general, plants take up both selenate and selenite from soil. A series of reduction steps converts selenate to selenide / hydrogen selenide and this is assimilated into the seleno-amino acids selenocysteine and selenomethionine [PMID 19309459]. In Se accumulator plants, these seleno-amino acids may be modified to create organic seleno-compounds for storage. Seasonal weeds like Silene gallica and Avena sterilis ludoviciana along with perennial weeds like Cirsium arvense employ this strategy and accumulate high amounts of Se0 [PMID 19800657]. Se accumulation can help to protect plants against attacks by prairie dogs, insects, and fungi (see refs in [PMID 21628258]). Other plants, like Arabidopsis thaliana col generate seleno-compounds as well, but rather than storing them, they transform them into less toxic volatile compounds such as dimethyl selenide (DMSe) that can then be released from the plants [PMID 10759525]. This process is also called phytovolatilization [PMID 19656903]. While these strategies directly benefit the plants that employ them, they can also be put to use for the phytoremediation of seleniferous soils that contain dangerously high amounts of Se0. Numerous insights into endogenous seleno-compound metabolism in plants have been gained through efforts to engineer plants that show improved selenium phytoremediation abilities [PMID 15005814, 19800657, 19893365, 17445958, 10759525]. About This Pathway To reduce the risk of misincorporating selenomethionine into proteins, this compound can be methylated to form the non-coding seleno-amino acid Se-methyl-Se-methionine. Some Se hyperaccumulating plants may sequester this compound. Both Se-non-accumulators and accumulators may also further metabolize Se-methyl-Se-methionine to produce the volatile dimethyl selenide. This could occur in at least two manners. Many plants, such as Arabidopsis, may simply break down Se-methyl-Se-methionine in a one-step process that could be based on chemical decomposition or enzyme catalysis [PMID 12376649]. However, as depicted in this pathway, halophytic species likely produce dimethyl selenide through a four-step process that mimics their dimethylsulfoniopropionate (DMSP) biosynthesis pathway. In Brassica juncea the intermediate compound dimethylselenoniopropionate serves as an excellent precursor for dimethyl selenide production [PMID 10759525]. Moreover, there is evidence that Spartina alterniflora produces dimethylselenoniopropionate when grown in the presence of elevated levels of selenate, providing further support for this biosynthetic route in planta. The Spartina enzymes shown to function in DMSP biosynthesis [PMID 10889264] may perform analogous functions in DMSeP production.
